PHAs Metabolism in Pseudovibrio stylochi UST20140214 052
Subsystem of EMBL GEMs Pseudovibrio stylochi UST20140214 052, a genome-scale metabolic model of Pseudovibrio stylochi UST20140214 052. It holds 14 reactions and 1 gene.
The model file names no subsystems; reactions are grouped by the subsystem or pathway that their identifiers have in BiGG, VMH, KEGG or MetaCyc, so a group may be only a fragment of its pathway.

1. DPHAPC100
   CoA + C10:0-Medium-chain length Polyhydroxyalkanoate. -> (R)-Hydroxydecanoyl-CoA + Medium-chain length Polyhydroxyalkanoate growing.  (cytosol)

2. PHAPC100
   (R)-Hydroxydecanoyl-CoA + Medium-chain length Polyhydroxyalkanoate growing. -> CoA + C10:0-Medium-chain length Polyhydroxyalkanoate.  (cytosol)
   Genes: WP_068081780.1

3. PHAPC120
   (R)-3-Hydroxydodecanoyl-CoA + Medium-chain length Polyhydroxyalkanoate growing. -> CoA + C12:0-Medium-chain length Polyhydroxyalkanoate.  (cytosol)
   Genes: WP_068081780.1

4. DPHAPC120
   CoA + C12:0-Medium-chain length Polyhydroxyalkanoate. -> (R)-3-Hydroxydodecanoyl-CoA + Medium-chain length Polyhydroxyalkanoate growing.  (cytosol)

5. PHAPC121
   (R)-Hydroxydodecanoyl-5-en-CoA + Medium-chain length Polyhydroxyalkanoate growing. -> CoA + C12:1-Medium-chain length Polyhydroxyalkanoate.  (cytosol)
   Genes: WP_068081780.1

6. DPHAPC121
   CoA + C12:1-Medium-chain length Polyhydroxyalkanoate. -> (R)-Hydroxydodecanoyl-5-en-CoA + Medium-chain length Polyhydroxyalkanoate growing.  (cytosol)

7. PHAPC140
   (R)-3-hydroxytetradecanoyl-coa + Medium-chain length Polyhydroxyalkanoate growing. -> CoA + C14:0-Medium-chain length Polyhydroxyalkanoate.  (cytosol)
   Genes: WP_068081780.1

8. DPHAPC140
   CoA + C14:0-Medium-chain length Polyhydroxyalkanoate. -> (R)-3-hydroxytetradecanoyl-coa + Medium-chain length Polyhydroxyalkanoate growing.  (cytosol)

9. PHAPC141
   (R)-3-hydroxy-cis-myristol-7-eoyl-CoA + Medium-chain length Polyhydroxyalkanoate growing. -> CoA + C14:1-Medium-chain length Polyhydroxyalkanoate.  (cytosol)
   Genes: WP_068081780.1

10. DPHAPC141
   CoA + C14:1-Medium-chain length Polyhydroxyalkanoate. -> (R)-3-hydroxy-cis-myristol-7-eoyl-CoA + Medium-chain length Polyhydroxyalkanoate growing.  (cytosol)

11. PHAPC60
   (R)-Hydroxyhexanoyl-CoA + Medium-chain length Polyhydroxyalkanoate growing. -> CoA + C6:0-Medium-chain length Polyhydroxyalkanoate  (cytosol)
   Genes: WP_068081780.1

12. DPHAPC60
   CoA + C6:0-Medium-chain length Polyhydroxyalkanoate -> (R)-Hydroxyhexanoyl-CoA + Medium-chain length Polyhydroxyalkanoate growing.  (cytosol)

13. PHAPC80
   (R)-Hydroxyoctanoyl-CoA + Medium-chain length Polyhydroxyalkanoate growing. -> CoA + C8:0-Medium-chain length Polyhydroxyalkanoate.  (cytosol)
   Genes: WP_068081780.1

14. DPHAPC80
   CoA + C8:0-Medium-chain length Polyhydroxyalkanoate. -> (R)-Hydroxyoctanoyl-CoA + Medium-chain length Polyhydroxyalkanoate growing.  (cytosol)